A KEGG organism pathway
Organism: Pseudarthrobacter psychrotolerans (Prokaryotes > Bacteria > Actinomycetota > Pseudarthrobacter)
Genes are placed on KEGG's reference pathway by orthology. The organism may not use every step.

[Reactions]
* di-trans,poly-cis-Undecaprenyl diphosphate => di-trans,poly-cis-Undecaprenyl phosphate. di-trans,poly-cis-Undecaprenyl diphosphate + H2O <=> di-trans,poly-cis-Undecaprenyl phosphate + Orthophosphate (R05627, EC 3.6.1.27). Catalysed by undecaprenyl-diphosphatase: GU243_04610.
* UDP-N-acetyl-D-glucosamine + di-trans,poly-cis-Undecaprenyl phosphate => N-Acetyl-alpha-D-glucosaminyl-diphospho-ditrans,octacis-undecaprenol. UDP-N-acetyl-D-glucosamine + di-trans,poly-cis-Undecaprenyl phosphate <=> N-Acetyl-alpha-D-glucosaminyl-diphospho-ditrans,octacis-undecaprenol + UMP (R12859, EC 2.7.8.33). Catalysed by UDP-GlcNAc:undecaprenyl-phosphate/decaprenyl-phosphate GlcNAc-1-phosphate transferase: GU243_07085.
* UDP-D-glucose + 1,2-Diacyl-sn-glycerol => alpha-Glc-DAG. UDP-D-glucose + 1,2-Diacyl-sn-glycerol <=> UDP + alpha-Glc-DAG (R12902, EC 2.4.1.337). Catalysed by 1,2-diacylglycerol 3-alpha-glucosyltransferase: GU243_01150.

The pathway described above: Teichoic acid biosynthesis - Pseudarthrobacter psychrotolerans
KEGG pathway psey00552
Class: Metabolism > Glycan biosynthesis and metabolism
